EMBL GEMs Thermosulfurimonas dismutans S95: genome-scale metabolic model of Thermosulfurimonas dismutans S95
Built automatically with CarveMe from the RefSeq genome (Machado et al. 2018, PMID 30192979).

The model has 1218 reactions, 956 metabolites and 458 genes. Metabolites by compartment: cytosol 719, periplasm 129, extracellular space 108.
The model file names no subsystems; reactions are grouped by the subsystem or pathway that their identifiers have in BiGG, VMH, KEGG or MetaCyc, so a group may be only a fragment of its pathway.

Subsystems (reactions, genes):
- Glycerophospholipid metabolism: 119, 13
- Exchange and demand reactions: 110, 0
- Cell Envelope Biosynthesis: 107, 30
- Cofactor and Prosthetic Group Biosynthesis: 102, 76
- Transport, Inner Membrane: 79, 29
- Nucleotide Salvage Pathway: 78, 36
- Lipopolysaccharide Biosynthesis / Recycling: 50, 19
- Transport, Outer Membrane Porin: 45, 3
- Alternate Carbon Metabolism: 44, 33
- Transport: 35, 18
- Membrane Lipid Metabolism: 35, 5
- Murein Recycling: 30, 17
- Arginine and proline metabolism: 23, 19
- Tyrosine, Tryptophan, and Phenylalanine Metabolism: 23, 24
- Purine and Pyrimidine Biosynthesis: 22, 23
- Transport, extracellular: 21, 8
- Glycolysis / Gluconeogenesis: 16, 17
- Inorganic Ion Transport and Metabolism: 15, 13
- Transport, Outer Membrane: 14, 3
- Valine, leucine, and isoleucine metabolism: 14, 11
- Threonine and Lysine Metabolism: 11, 10
- Cysteine Metabolism: 10, 10
- Reactions with no subsystem: 10, 6
- Oxidative Phosphorylation: 10, 6
- Amino Acid Metabolism: 9, 4
- Histidine metabolism: 9, 8
- Murein Biosynthesis: 9, 2
- Citric Acid Cycle: 8, 9
- Vitamins and Cofactor Biosynthesis: 8, 9
- Energy Metabolism: 8, 9
- Folate Metabolism: 8, 5
- Pentose phosphate pathway: 8, 4
- Alanine and Aspartate Metabolism: 6, 8
- NAD Metabolism: 6, 4
- 4 hydroxyphenylacetate catabolism: 5, 1
- Nucleotide Metabolism: 5, 4
- Fatty Acid Metabolism: 5, 0
- Methionine Metabolism: 4, 2
- Amino acids and related molecules: 4, 3
- Nitrogen metabolism: 4, 3
- Pentose and glucuronate interconversions: 3, 1
- Riboflavin metabolism: 3, 2
- Lysine biosynthesis: 3, 1
- Nucleotides: 3, 2
- Central Metabolism: 3, 3
- Glycine and Serine Metabolism: 3, 2
- Glutamate metabolism: 3, 3
- Glucan Metabolism: 3, 1
- Glyoxylate Metabolism: 3, 1
- PHAs Metabolism: 2, 0
- Lipids: 2, 1
- Fatty Acid Degradation: 2, 1
- Pyruvate metabolism: 2, 1
- Nucleotides and nucleic acids: 2, 1
- Tryptophan metabolism: 2, 1
- Aromatic Compound degradation: 2, 0
- Folate biosynthesis: 2, 1
- Polyprenyl Metabolism: 2, 1
- Fructose and mannose metabolism: 2, 1
- Wood Ljungadhl Pathway: 2, 4
- Starch and sucrose metabolism: 2, 1
- Methylglyoxal Metabolism: 2, 1
- Tyrosine metabolism: 2, 1
- Biomass and maintenance functions: 2, 2
- Anaplerotic Reactions: 2, 3
- Sulfur metabolism: 2, 0
- Aminosugars metabolism: 1, 0
- Ubiquinone Biosynthesis: 1, 1
- ATP-driven transport: 1, 0
- Secondary transporters: 1, 0
- Purine metabolism: 1, 0
- Cellulose Metabolism: 1, 1
- Galactose metabolism: 1, 1
- Glyoxylate and dicarboxylate metabolism: 1, 0
- Calvin cycle/Pentose phosphate pathway: 1, 0
- Glutathione metabolism: 1, 1
- Butanoate metabolism: 1, 0
- Pyrimidine metabolism: 1, 0
- Anaplerotic Pathway: 1, 0
- Glycine, serine and threonine metabolism: 1, 0
- Carbohydrates and related molecules: 1, 0
- Photosynthesis: 1, 1
- Inositol phosphate metabolism: 1, 1
- Nicotinate and nicotinamide metabolism: 1, 1
- Nitrite metabolism: 1, 1
- Valine, leucine and isoleucine degradation: 1, 0
- TCA cycle: 1, 2
- Alanine, aspartate and glutamate metabolism: 1, 1
- Oxidoreduction of electron transfer metabolites: 1, 0
- FUM transport: 1, 0
- Cofactor and Prosthetic Group Metabolism: 1, 2
- Glycine, serine, alanine, and threonine metabolism: 1, 1
- Thiamine metabolism: 1, 0
- Aromatic Compounds Degradation, Toluene Pathway: 1, 0

Biomass reaction Biomass reaction: 0.000215957 10-Formyltetrahydrofolate + 0.497466 L-Alanine + 0.000215957 S-Adenosyl-L-methionine + 0.286451 L-Arginine + 0.233442 L-Asparagine + 0.233442 L-Aspartate + 52.4155 ATP + 0.00504062 Calcium + 0.00504062 Chloride + 0.000557809 Coenzyme A + 9.68419e-05 Co2+ + 0.129292 CTP + 0.000686609 Cu2+ + 0.0886878 L-Cysteine + 0.0253397 DATP + 0.0261638 DCTP + 0.0261638 DGTP + 0.0253397 DTTP + 0.000215957 Flavin adenine dinucleotide oxidized + 0.00650293 Fe2+ + 0.00756142 Fe3+ + 0.254849 L-Glutamine + 0.254849 L-Glutamate + 0.59329 Glycine + 0.208303 GTP + 47.0666 H2O + 0.0917461 L-Histidine + 0.281354 L-Isoleucine + 0.189029 Potassium + 0.436303 L-Leucine + 0.332324 L-Lysine + 0.148832 L-Methionine + 0.00840103 Magnesium + 0.000215957 5,10-Methylenetetrahydrofolate + 0.000669178 Mn2+ + 9.68419e-05 Menaquinol 8 + 0.00177318 Nicotinamide adenine dinucleotide + 0.000432883 Nicotinamide adenine dinucleotide phosphate + 0.179414 L-Phenylalanine + 0.214074 L-Proline + 0.000215957 Pyridoxal 5'-phosphate + 0.000215957 Riboflavin + 0.208977 L-Serine + 0.004201 Sulfate + 0.000215957 5,6,7,8-Tetrahydrofolate + 0.000215957 Thiamine diphosphate + 0.245675 L-Threonine + 0.0550478 L-Tryptophan + 0.133541 L-Tyrosine + 0.0968419 Undecaprenyl-diphospho-N-acetylmuramoyl-(N-acetylglucosamine)-L-ala-D-glu-meso-2,6-diaminopimeloyl-D-ala-D-ala + 0.139553 UTP + 0.409798 L-Valine + 0.000330231 Zinc => 52.2462 ADP + 52.2462 H+ + 52.242 Phosphate + 0.749462 Diphosphate